Heme O biosynthesis in Nocardia bhagyanarayanae

Class: Porphyrin-containing compound metabolism. Proteins placed by automatic annotation (unreviewed entries).

Sub-pathway: heme O from protoheme
Step 1 of 1: heme o synthase (EC 2.5.1.141). Genes: ctaB (FB390_3653, A0A543FDL9)
  heme b + (2E,6E)-farnesyl diphosphate + H2O = Fe(II)-heme o + diphosphate [RHEA:28070]
